Disease: intellectual developmental disorder with short stature and behavioral abnormalities
Species: Mus musculus
Database: Rat Genome Database disease ontology annotations
Description: A syndrome characterized by intellectual disability, global developmental delay, short stature, aphasia, and hypotonia that has material basis in homozygous or compound heterozygous mutation in the IQSEC1 gene on chromosome 3p25.2-p25.1.
Identifier: DOID:0111674
Synonyms: IDDSSBA
Parent terms: is a autosomal recessive disease; is a intellectual disability; is a syndrome; is a Dwarfism
Evidence codes: ISO sequence orthology

Genes annotated directly (1):
- Iqsec1 (IQ motif and Sec7 domain 1): ISO from OMIM; ISO from ClinVar PMID:25741868
